Histidine biosynthesis in Promethearchaeota archaeon bin132

Genome GCA_020343655.1 (Asgardarchaeota); 3 of 11 orthologous groups present.

- PrsA, Phosphoribosylpyrophosphate synthetase (COG0462; EC 2.7.6.1): JSV23_05015 (UCD02373.1, 300 aa)
  D-ribose 5-phosphate + ATP = 5-phospho-alpha-D-ribose 1-diphosphate + AMP + H(+)
- HisB1/GmhB, Histidinol phosphatase, HAD superfamily (COG0241; EC 3.1.3.15): JSV23_00245 (UCD01493.1, 182 aa), JSV23_00415 (UCD01524.1, 180 aa)
  L-histidinol phosphate + H2O = L-histidinol + phosphate
- HIS2, Histidinol phosphatase, PHP family (COG1387; EC 3.1.3.15): JSV23_02830 (UCD01972.1, 283 aa), JSV23_10030 (UCD01206.1, 239 aa)
  L-histidinol phosphate + H2O = L-histidinol + phosphate
Not found in this genome: HisG (COG0040), HisI2 (COG0140), HisI1 (COG0139), HisA (COG0106), HisF (COG0107), HisH (COG0118), HisB2 (COG0131), HisD (COG0141)
